Organism: Natranaerobius trueperi. Proteins placed by automatic annotation (unreviewed entries).

Sub-pathway: 2-hydroxy-3-oxobutyl phosphate from D-ribulose 5-phosphate
Step 1 of 1: 3,4-dihydroxy-2-butanone-4-phosphate synthase (EC 4.1.99.12); GTP cyclohydrolase II (EC 3.5.4.25). Genes: ribBA (CDO51_03330, A0A226C1R6)
  D-ribulose 5-phosphate = (2S)-2-hydroxy-3-oxobutyl phosphate + formate + H(+) [RHEA:18457]
  GTP + 4 H2O = 2,5-diamino-6-hydroxy-4-(5-phosphoribosylamino)-pyrimidine + formate + 2 phosphate + 3 H(+) [RHEA:23704]

Sub-pathway: 5-amino-6-(D-ribitylamino)uracil from GTP
Step 2 of 4: diaminohydroxyphosphoribosylaminopyrimidine deaminase (EC 3.5.4.26); 5-amino-6-(5-phosphoribosylamino)uracil reductase (EC 1.1.1.193). Genes: ribD (CDO51_03340, A0A226C2E5)
  2,5-diamino-6-hydroxy-4-(5-phosphoribosylamino)-pyrimidine + H2O + H(+) = 5-amino-6-(5-phospho-D-ribosylamino)uracil + NH4(+) [RHEA:21868]
  5-amino-6-(5-phospho-D-ribitylamino)uracil + NADP(+) = 5-amino-6-(5-phospho-D-ribosylamino)uracil + NADPH + H(+) [RHEA:17845]

Sub-pathway: riboflavin from 2-hydroxy-3-oxobutyl phosphate and 5-amino-6-(D-ribitylamino)uracil
Step 1 of 2: 6,7-dimethyl-8-ribityllumazine synthase (EC 2.5.1.78). Genes: ribH (CDO51_03325, A0A226BZU7)
  (2S)-2-hydroxy-3-oxobutyl phosphate + 5-amino-6-(D-ribitylamino)uracil = 6,7-dimethyl-8-(1-D-ribityl)lumazine + phosphate + 2 H2O + H(+) [RHEA:26152]

Pathway: riboflavin biosynthesis (cofactor biosynthesis) in Natranaerobius trueperi.
